Pathway: Fructose and mannose metabolism - Pectobacterium punjabense
KEGG pathway ppuj00051
Organism: Pectobacterium punjabense (Prokaryotes > Bacteria > Enterobacteria > Pectobacterium)
Projected from a reference pathway through KEGG orthologs, so not all of it need apply to this organism.
Class: Metabolism > Carbohydrate metabolism

## Reactions
* D-Fructose 6-phosphate <=> D-Mannose 6-phosphate. D-Mannose 6-phosphate <=> D-Fructose 6-phosphate (R00772, EC 5.3.1.8). Catalysed by mannose-6-phosphate isomerase: manA (E2566_10865).
* D-Fructose => D-Fructose 6-phosphate. ATP + D-Fructose <=> ADP + D-Fructose 6-phosphate (R00760, EC 2.7.1.4). Catalysed by fructokinase: E2566_02060, E2566_05710.
* D-Fructose 6-phosphate => D-Fructose 1,6-bisphosphate. ATP + D-Fructose 6-phosphate <=> ADP + D-Fructose 1,6-bisphosphate (R00756, EC 2.7.1.11). Catalysed by 6-phosphofructokinase 1: E2566_10440, pfkA (E2566_20525).
* D-Fructose 1,6-bisphosphate => D-Fructose 6-phosphate. D-Fructose 1,6-bisphosphate + H2O <=> D-Fructose 6-phosphate + Orthophosphate (R00762, EC 3.1.3.11). Catalysed by fructose-1,6-bisphosphatase II: glpX (E2566_00740); fructose-1,6-bisphosphatase I: E2566_18785.
* D-Fructose 1,6-bisphosphate <=> D-Glyceraldehyde 3-phosphate. D-Fructose 1,6-bisphosphate <=> Glycerone phosphate + D-Glyceraldehyde 3-phosphate (R01068, EC 4.1.2.13). Catalysed by fructose-bisphosphate aldolase, class II: E2566_01905, E2566_01910, fbaA (E2566_18705).
* D-Glyceraldehyde 3-phosphate <=> Glycerone phosphate (R01015, EC 5.3.1.1). Catalysed by triosephosphate isomerase (TIM): tpiA (E2566_00720).
* D-Fructose 1-phosphate <=> Glycerone phosphate + D-Glyceraldehyde (R02568, EC 4.1.2.13). Catalysed by fructose-bisphosphate aldolase, class II: E2566_01905, E2566_01910, fbaA.
* D-Fructose 1-phosphate => D-Fructose 1,6-bisphosphate. ATP + D-Fructose 1-phosphate <=> ADP + D-Fructose 1,6-bisphosphate (R13203, EC 2.7.1.56). Catalysed by 1-phosphofructokinase: fruK (E2566_08900).
* D-Fructose => D-Fructose 1-phosphate. Protein N(pi)-phospho-L-histidine + D-Fructose <=> Protein histidine + D-Fructose 1-phosphate (R03232, EC 2.7.1.202). Catalysed by fructose PTS system EIIA component: E2566_01925; fructose PTS system EIIB component: E2566_01920; fructose PTS system EIIBC or EIIC component: E2566_01915, fruA (E2566_08905).
* D-Mannose => D-Mannose 6-phosphate. Protein N(pi)-phospho-L-histidine + D-Mannose <=> Protein histidine + D-Mannose 6-phosphate (R02630, EC 2.7.1.191). Catalysed by mannose PTS system EIIAB component: manX (E2566_10295); mannose PTS system EIIC component: E2566_10290; mannose PTS system EIID component: E2566_10285.
* L-Rhamnose <=> L-Rhamnulose (R02437, EC 5.3.1.14). Catalysed by L-rhamnose isomerase: E2566_02625.
* L-Rhamnulose => L-Rhamnulose 1-phosphate. ATP + L-Rhamnulose <=> ADP + L-Rhamnulose 1-phosphate (R03014, EC 2.7.1.5). Catalysed by rhamnulokinase: rhaB (E2566_02630).
* L-Rhamnulose 1-phosphate => (S)-Lactaldehyde + Glycerone phosphate. L-Rhamnulose 1-phosphate <=> Glycerone phosphate + (S)-Lactaldehyde (R02263, EC 4.1.2.19). Catalysed by rhamnulose-1-phosphate aldolase: rhaD (E2566_02620).
* alpha-D-Glucose <=> D-Fructose (R00878, EC 5.3.1.5). Catalysed by xylose isomerase: xylA (E2566_21065).
* D-Allose => D-Allose 6-phosphate. ATP + D-Allose <=> ADP + D-Allose 6-phosphate (R03576, EC 2.7.1.55). Catalysed by allose kinase: alsK (E2566_17930).
* D-Allulose 6-phosphate <=> D-Fructose 6-phosphate (R09031, EC 5.1.3.-). Catalysed by D-allulose-6-phosphate 3-epimerase: E2566_17935.
* D-Mannitol 1-phosphate <=> D-Fructose 6-phosphate. D-Mannitol 1-phosphate + NAD+ <=> D-Fructose 6-phosphate + NADH + H+ (R00758, EC 1.1.1.17). Catalysed by mannitol-1-phosphate 5-dehydrogenase: E2566_21110.
* D-Mannitol 1-phosphate <=> Mannitol. D-Mannitol 1-phosphate + H2O <=> Mannitol + Orthophosphate (R02167, EC 3.1.3.22). Catalysed by mannitol-1-/sugar-/sorbitol-6-phosphatase: E2566_14515; mannitol-1-/sugar-/sorbitol-6-/2-deoxyglucose-6-phosphatase: hxpB (E2566_10225).
* Mannitol => D-Mannitol 1-phosphate. Protein N(pi)-phospho-L-histidine + Mannitol <=> Protein histidine + D-Mannitol 1-phosphate (R02704, EC 2.7.1.197). Catalysed by mannitol PTS system EIICBA or EIICB component: E2566_21115.

## Compounds on the reference map, across all species
D-Fructose 6-phosphate; D-Fructose; GDP-mannose; Glycerone phosphate; D-Glyceraldehyde 3-phosphate; D-Mannose; (S)-Lactate; L-Sorbose; alpha-D-Glucose; D-Mannose 6-phosphate; GDP-L-fucose; D-Fructose 1,6-bisphosphate; Mannitol; (S)-Lactaldehyde; Mannan; L-Rhamnose; D-Glyceraldehyde; D-Mannose 1-phosphate; D-Mannitol 1-phosphate; beta-D-Fructose 2,6-bisphosphate; D-Sorbitol; L-Rhamnulose; GDP-D-mannuronate; L-Fucose; D-Fructose 1-phosphate; Sorbitol 6-phosphate; L-Fuculose 1-phosphate; L-Rhamnulose 1-phosphate; GDP-4-dehydro-6-deoxy-D-mannose; Fructan; D-Allose; L-Fuconate; L-Fuculose; (Alginate)n; L-Rhamnonate; L-Rhamnofuranose; 1,4-beta-D-Mannan; Sorbose 1-phosphate; D-Allose 6-phosphate; GDP-6-deoxy-D-talose; L-Fucose 1-phosphate; L-Rhamnono-1,4-lactone; GDP-6-deoxy-D-mannose; beta-D-Fructose 2-phosphate; 2-Dehydro-3-deoxy-L-fuconate; 2-Dehydro-3-deoxy-L-rhamnonate; (beta-D-Mannuronate)n; Oligouronide with 4-deoxy-alpha-L-erythro-hex-4-enopyranuronosyl group; ADP-mannose; 2-(alpha-D-Mannosyl)-3-phosphoglycerate; 2-O-(alpha-D-Mannosyl)-D-glycerate; L-Fucono-1,5-lactone; D-Allulose 6-phosphate; 2,4-Diketo-3-deoxy-L-fuconate; beta-L-Fucopyranose

## Related pathways
* Glycolysis / Gluconeogenesis; Galactose metabolism; Ascorbate and aldarate metabolism; Amino sugar and nucleotide sugar metabolism; Pyruvate metabolism
